Organism: Azotobacter vinelandii DJ ATCC BAA-1303, genome GCF_000021045.1 (Gammaproteobacteria); 9 of 12 orthologous groups of one pathway present.

- MetL1, Aspartate kinase (COG0527; EC 2.7.2.4): AVIN_RS15675 (WP_012701974.1, 411 aa)
- Asd, Aspartate-semialdehyde dehydrogenase (COG0136; EC 1.2.1.11): AVIN_RS15550 (WP_012701953.1, 336 aa), AVIN_RS15555 (WP_041807310.1, 370 aa)
- DapA, 4-hydroxy-tetrahydrodipicolinate synthase (COG0329; EC 4.3.3.7): AVIN_RS02450 (WP_012699203.1, 303 aa), AVIN_RS16085 (WP_041807320.1, 292 aa)
- DapB, 4-hydroxy-tetrahydrodipicolinate reductase (COG0289; EC 1.17.1.8): AVIN_RS19590 (WP_012702785.1, 267 aa)
- DapD, Tetrahydrodipicolinate N-succinyltransferase (COG2171; EC 2.3.1.117): AVIN_RS17820 (WP_012702424.1, 344 aa)
- DapF, Diaminopimelate epimerase (COG0253; EC 5.1.1.7): AVIN_RS21810 (WP_012703237.1, 276 aa)
- LysA, Diaminopimelate decarboxylase (COG0019; EC 4.1.1.20): AVIN_RS04260 (WP_012699594.1, 396 aa), AVIN_RS05585 (WP_012699879.1, 387 aa), AVIN_RS21805 (WP_012703236.1, 415 aa)
- ARO8, 2-aminoadipate aminotransferase (COG1167; EC 2.6.1.39): AVIN_RS16455 (WP_012702141.1, 472 aa), AVIN_RS22030 (WP_012703282.1, 460 aa)
- LysX, LysW-2-aminoadipate ligase (COG0189; EC 6.3.2.43): AVIN_RS01540 (WP_012699005.1, 318 aa), AVIN_RS02415 (WP_012699195.1, 301 aa), AVIN_RS10575 (WP_012700903.1, 328 aa)
Not found in this genome: AbgB (COG1473), Lys2b (COG3320), Saccharopine reductase (COG1748)

Pathway or system: Lysine biosynthesis.
